Organism: Mycolicibacterium gilvum Spyr1. Proteins placed by automatic annotation (unreviewed entries).

Other members. Genes: Mspyr1_10550 (E6TF87)

Pathway: prephenate biosynthesis (metabolic intermediate biosynthesis) in Mycolicibacterium gilvum Spyr1.
